# Predicted complex COG4-GPAM-URGCP
Organism: Homo sapiens
Complex Portal accession: CPX-18058

Components:
- URGCP (Up-regulator of cell proliferation, UniProt Q8TCY9)
- COG4 (Conserved oligomeric Golgi complex subunit 4, UniProt Q9H9E3)
- GPAM (Glycerol-3-phosphate acyltransferase 1, mitochondrial, UniProt Q9HCL2)

hu.MAP: huMAP3_14874.1
Evidence: machine learning method evidence used in automatic assertion (ECO:0008004)